One subsystem of EMBL GEMs Thermacetogenium phaeum DSM 12270, a genome-scale metabolic model of Thermacetogenium phaeum DSM 12270: 3 reactions and 3 genes.
The model file names no subsystems; reactions are grouped by the subsystem or pathway that their identifiers have in BiGG, VMH, KEGG or MetaCyc, so a group may be only a fragment of its pathway.

- ATP + Bicarbonate + Pyruvate => ADP + H+ + Oxaloacetate + Phosphate in the cytosol. Pyruvate carboxylase (EC 6.4.1.1), encoded by WP_015050722.1 and WP_015050723.1.
- NAD+ + Dihydrolipoamide => H+ + NADH + Lipoamide in the cytosol. Pyruvate dehydrogenase (dihydrolipoamide dehydrogenase) reversible (EC 1.8.1.4), encoded by WP_015050801.1.
- 2-Oxoglutarate + H+ + Lipoamide <=> CO2 + S Succinyldihydrolipoamide in the cytosol. Oxoglutarate dehydrogenase (lipoamide) (EC 1.2.4.2), no gene assigned.

Genes: WP_015050722.1, WP_015050723.1, WP_015050801.1

Subsystem: TCA cycle